Protein homeostasis > ubiquitin-proteasome system > ubiquitin-fold protein deconjugation > RUB deconjugation > COP9 signalosome complex > component CSN8
Chenopodium quinoa, MapMan bin assignment (MapMan store resource 546)

Identifier: 19.2.3.3.1.8
Parent bin: Protein homeostasis > ubiquitin-proteasome system > ubiquitin-fold protein deconjugation > RUB deconjugation > COP9 signalosome complex

Genes assigned to this bin (2):
- aur62037741-ra
- aur62018226-ra
